Organism: Natrinema halophilum. Proteins placed by automatic annotation (unreviewed entries).

Sub-pathway: carbamoyl phosphate from bicarbonate
Step 1 of 1: carbamoyl-phosphate synthase (glutamine-hydrolyzing) (EC 6.3.5.5). Genes: carA (HYG82_19695, A0A7D5KFJ4)
  hydrogencarbonate + L-glutamine + 2 ATP + H2O = carbamoyl phosphate + L-glutamate + 2 ADP + phosphate + 2 H(+) [RHEA:18633]
  L-glutamine + H2O = L-glutamate + NH4(+) [RHEA:15889]
Step 1 of 1: carbamoyl-phosphate synthase (glutamine-hydrolyzing) (EC 6.3.5.5); carbamoyl-phosphate synthase (ammonia) (EC 6.3.4.16). Genes: carB (HYG82_10130, A0A7D5GHJ6)
  hydrogencarbonate + L-glutamine + 2 ATP + H2O = carbamoyl phosphate + L-glutamate + 2 ADP + phosphate + 2 H(+) [RHEA:18633]
  hydrogencarbonate + NH4(+) + 2 ATP = carbamoyl phosphate + 2 ADP + phosphate + 2 H(+) [RHEA:18029]

Sub-pathway: L-arginine from L-ornithine and carbamoyl phosphate
Step 2 of 3: argininosuccinate synthase (EC 6.3.4.5). Genes: argG (HYG82_14920, A0A7D5H960)
  L-citrulline + L-aspartate + ATP = 2-(N(omega)-L-arginino)succinate + AMP + diphosphate + H(+) [RHEA:10932]
Step 3 of 3: argininosuccinate lyase (EC 4.3.2.1). Genes: argH (HYG82_14925, A0A7D5KEA8)
  2-(N(omega)-L-arginino)succinate = fumarate + L-arginine [RHEA:24020]

Not placed at a step:
Member: [amino-group carrier protein]-L-2-aminoadipate 6-kinase (EC 2.7.2.17); [amino-group carrier protein]-L-glutamate 6-kinase (EC 2.7.2.19). Genes: lysZ (HYG82_14945, A0A7D5KZT0)
  [amino-group carrier protein]-C-terminal-N-(1,4-dicarboxybutan-1-yl)-L-glutamine + ATP = [amino-group carrier protein]-C-terminal-N-(1-carboxy-5-phosphooxy-5-oxopentan-1-yl)-L-glutamine + ADP [RHEA:41944]
  [amino-group carrier protein]-C-terminal-gamma-(L-glutamyl)-L-glutamate + ATP = [amino-group carrier protein]-C-terminal-gamma-(5-phospho-L-glutamyl)-L-glutamate + ADP [RHEA:52632]
Member: [amino group carrier protein]-lysine hydrolase (EC 3.5.1.130); [amino group carrier protein]-ornithine hydrolase (EC 3.5.1.132). Genes: lysK (HYG82_14955, A0A7D5KY42)
  [amino-group carrier protein]-C-terminal-gamma-(L-lysyl)-L-glutamate + H2O = [amino-group carrier protein]-C-terminal-L-glutamate + L-lysine [RHEA:48684]
  [amino-group carrier protein]-C-terminal-gamma-(L-ornithyl)-L-glutamate + H2O = [amino-group carrier protein]-C-terminal-L-glutamate + L-ornithine [RHEA:52676]
Member: [amino-group carrier protein]-5-phospho-L-glutamate reductase (EC 1.2.1.106); [amino-group carrier protein]-6-phospho-L-2-aminoadipate reductase (EC 1.2.1.103). Genes: lysY (HYG82_14940, A0A7D5KK43)
  [amino-group carrier protein]-C-terminal-gamma-(L-glutamyl-5-semialdehyde)-L-glutamate + phosphate + NADP(+) = [amino-group carrier protein]-C-terminal-gamma-(5-phospho-L-glutamyl)-L-glutamate + NADPH + H(+) [RHEA:52668]
  [amino-group carrier protein]-C-terminal-N-(1-carboxy-5-oxopentan-1-yl)-L-glutamine + phosphate + NADP(+) = [amino-group carrier protein]-C-terminal-N-(1-carboxy-5-phosphooxy-5-oxopentan-1-yl)-L-glutamine + NADPH + H(+) [RHEA:41948]
Member: [amino-group carrier protein]-gamma-(L-ornithyl)-L-glutamate aminotransferase (EC 2.6.1.124); [amino group carrier protein]-gamma-(L-lysyl)-L-glutamate aminotransferase (EC 2.6.1.118). Genes: lysJ (HYG82_14950, A0A7D5KEA1)
  [amino-group carrier protein]-C-terminal-gamma-(L-ornithyl)-L-glutamate + 2-oxoglutarate = [amino-group carrier protein]-C-terminal-gamma-(L-glutamyl-5-semialdehyde)-L-glutamate + L-glutamate [RHEA:52672]
  [amino-group carrier protein]-C-terminal-gamma-(L-lysyl)-L-glutamate + 2-oxoglutarate = [amino-group carrier protein]-C-terminal-N-(1-carboxy-5-oxopentan-1-yl)-L-glutamine + L-glutamate [RHEA:41952]

Pathway: L-arginine biosynthesis (amino-acid biosynthesis) in Natrinema halophilum.
